A KEGG organism pathway
Organism: Bremerella sp. P1 (Prokaryotes > Bacteria > Planctomycetota > Bremerella)
The steps and any description are KEGG's general ones. This genome's genes are matched to them by orthology.

[Reaction sequence 1]
(1) L-Glutamate => N-Acetyl-L-glutamate. Acetyl-CoA + L-Glutamate <=> CoA + N-Acetyl-L-glutamate (R00259, EC 2.3.1.1). Catalysed by glutamate N-acetyltransferase / amino-acid N-acetyltransferase: argJ (PSR63_20260).
(2) N-Acetyl-L-glutamate => N-Acetyl-L-glutamate 5-phosphate. ATP + N-Acetyl-L-glutamate <=> ADP + N-Acetyl-L-glutamate 5-phosphate (R02649, EC 2.7.2.8). Catalysed by acetylglutamate kinase: argB (PSR63_12945).
(3) N-Acetyl-L-glutamate 5-phosphate => N-Acetyl-L-glutamate 5-semialdehyde. N-Acetyl-L-glutamate 5-semialdehyde + Orthophosphate + NADP+ <=> N-Acetyl-L-glutamate 5-phosphate + NADPH + H+ (R03443, EC 1.2.1.38). Catalysed by N-acetyl-gamma-glutamyl-phosphate reductase: argC (PSR63_20255).
(4) N-Acetyl-L-glutamate 5-semialdehyde => N-Acetylornithine. N-Acetylornithine + 2-Oxoglutarate <=> N-Acetyl-L-glutamate 5-semialdehyde + L-Glutamate (R02283, EC 2.6.1.11). Catalysed by acetylornithine/N-succinyldiaminopimelate aminotransferase: PSR63_12950.
(5) N-Acetylornithine => L-Ornithine. N-Acetylornithine + H2O <=> Acetate + L-Ornithine (R00669, EC 3.5.1.16). Catalysed by acetylornithine deacetylase: PSR63_04035, PSR63_24730. Alternatively: N-Acetylornithine + L-Glutamate <=> L-Ornithine + N-Acetyl-L-glutamate (R02282, EC 2.3.1.35). Catalysed by glutamate N-acetyltransferase / amino-acid N-acetyltransferase: argJ.

[Reaction sequence 2]
(1) Carbamoyl phosphate + L-Ornithine => L-Citrulline. Carbamoyl phosphate + L-Ornithine <=> Orthophosphate + L-Citrulline (R01398, EC 2.1.3.3). Catalysed by ornithine carbamoyltransferase: argF (PSR63_12955).
(2) L-Citrulline + L-Aspartate => N-(L-Arginino)succinate. ATP + L-Citrulline + L-Aspartate <=> AMP + Diphosphate + N-(L-Arginino)succinate (R01954, EC 6.3.4.5). Catalysed by argininosuccinate synthase: PSR63_05105.
(3) N-(L-Arginino)succinate => L-Arginine + Fumarate. N-(L-Arginino)succinate <=> Fumarate + L-Arginine (R01086, EC 4.3.2.1). Catalysed by argininosuccinate lyase: argH (PSR63_12850).

[Reaction sequence 3 (genes listed for only part of it)]
(1) Ammonia => L-Glutamine. ATP + L-Glutamate + Ammonia <=> ADP + Orthophosphate + L-Glutamine (R00253, EC 6.3.1.2). Catalysed by glutamine synthetase: PSR63_08245, glnA (PSR63_16140).
(2) L-Glutamine => Carbamoyl phosphate. 2 ATP + L-Glutamine + HCO3- + H2O <=> 2 ADP + Orthophosphate + L-Glutamate + Carbamoyl phosphate (R00575, EC 6.3.5.5). Catalysed by carbamoyl-phosphate synthase large subunit: carB (PSR63_12845); carbamoyl-phosphate synthase small subunit: carA (PSR63_16630).
(3) Carbamoyl phosphate => L-Citrulline. Reaction R01398 (argF), as in step 1 of reaction sequence 2.
(4) L-Citrulline => N-(L-Arginino)succinate. Reaction R01954 (PSR63_05105), as in step 2 of reaction sequence 2.
(5) N-(L-Arginino)succinate => L-Arginine. Reaction R01086 (argH), as in step 3 of reaction sequence 2.
(6) L-Arginine => CO2 + Ammonia. Reaction R13308. No gene is listed for this step.

[Further reactions]
- N-Acetyl-L-citrulline => L-Citrulline. N-Acetyl-L-citrulline + H2O <=> Acetate + L-Citrulline (R09107, EC 3.5.1.16). Catalysed by acetylornithine deacetylase: PSR63_04035, PSR63_24730.
- L-Glutamate <=> Ammonia. L-Glutamate + NAD+ + H2O <=> 2-Oxoglutarate + Ammonia + NADH + H+ (R00243, EC 1.4.1.3). Catalysed by glutamate dehydrogenase (NAD(P)+): PSR63_25885.
- L-Glutamate <=> Ammonia. L-Glutamate + NADP+ + H2O <=> 2-Oxoglutarate + Ammonia + NADPH + H+ (R00248, EC 1.4.1.3, 1.4.1.4). Catalysed by glutamate dehydrogenase (NAD(P)+): PSR63_25885; glutamate dehydrogenase (NADP+): PSR63_14650.
- L-Glutamine => Ammonia. L-Glutamine + H2O <=> L-Glutamate + Ammonia (R00256, EC 3.5.1.2, 6.3.5.5). Catalysed by glutaminase: glsA (PSR63_01755); carbamoyl-phosphate synthase large subunit: carB; carbamoyl-phosphate synthase small subunit: carA; phosphoribosylformylglycinamidine synthase subunit PurQ / glutaminase: purQ (PSR63_20585).
- 2-Oxoglutarate => L-Glutamate. L-Aspartate + 2-Oxoglutarate <=> Oxaloacetate + L-Glutamate (R00355, EC 2.6.1.1). Catalysed by aspartate aminotransferase: PSR63_02410, PSR63_25925; aspartate aminotransferase: PSR63_10375.

[Other genes on the map]
- PSR63_27435: glutamine synthetase family protein

This pathway is Arginine biosynthesis - Bremerella sp. P1.
KEGG pathway brem00220
Class: Metabolism > Amino acid metabolism

[Modules complete in this genome]
- Ornithine biosynthesis, glutamate => ornithine (M00028)
- Arginine biosynthesis, ornithine => arginine (M00844)
